C5-Branched dibasic acid metabolism - Maribellus comscasis
KEGG pathway mcos00660
Organism: Maribellus comscasis (Prokaryotes > Bacteria > Bacteroidota > Maribellus)
Derived from the reference map by orthology, which does not show that the pathway is active here.
Class: Metabolism > Carbohydrate metabolism

[Isoleucine biosynthesis, pyruvate => 2-oxobutanoate (module M00535, complete in this genome)]
Step 1: Pyruvate => (R)-2-Methylmalate. Acetyl-CoA + Pyruvate + H2O <=> (R)-2-Methylmalate + CoA (R07399, EC 2.3.3.21). Catalysed by (R)-citramalate synthase: GM418_27805.
Step 2: (R)-2-Methylmalate <=> 2-Methylmaleate. (R)-2-Methylmalate <=> 2-Methylmaleate + H2O (R03896, EC 4.2.1.35). Catalysed by 3-isopropylmalate/(R)-2-methylmalate dehydratase large subunit: leuC (GM418_27790); 3-isopropylmalate/(R)-2-methylmalate dehydratase small subunit: leuD (GM418_27800).
Step 3: 2-Methylmaleate <=> D-erythro-3-Methylmalate. 2-Methylmaleate + H2O <=> D-erythro-3-Methylmalate (R03898, EC 4.2.1.35). Catalysed by 3-isopropylmalate/(R)-2-methylmalate dehydratase large subunit: leuC; 3-isopropylmalate/(R)-2-methylmalate dehydratase small subunit: leuD.
Step 4: D-erythro-3-Methylmalate <=> 2-Oxobutanoate. 2-Oxobutanoate + CO2 + NADH + H+ <=> D-erythro-3-Methylmalate + NAD+ (R00994, EC 1.1.1.85). Catalysed by 3-isopropylmalate dehydrogenase: leuB (GM418_27810).

[Further reactions]
* Pyruvate => Parapyruvate. Parapyruvate <=> 2 Pyruvate (R00008, EC 4.1.3.17). Catalysed by 4-hydroxy-4-methyl-2-oxoglutarate aldolase: GM418_25090.
* Pyruvate => (S)-2-Acetolactate. (S)-2-Acetolactate + CO2 <=> 2 Pyruvate (R00226, EC 2.2.1.6). Catalysed by acetolactate synthase I/II/III large subunit: ilvB (GM418_01460), GM418_15960; acetolactate synthase I/III small subunit: ilvN (GM418_01465).
* (S)-2-Acetolactate => (R)-Acetoin. (S)-2-Acetolactate <=> (R)-Acetoin + CO2 (R02948, EC 4.1.1.5). Catalysed by acetolactate decarboxylase: budA (GM418_08160).
* Itaconate <=> Itaconyl-CoA. ATP + Itaconate + CoA <=> ADP + Orthophosphate + Itaconyl-CoA (R02404, EC 6.2.1.5). Catalysed by succinyl-CoA synthetase alpha subunit: sucD (GM418_16850); succinyl-CoA synthetase beta subunit: sucC (GM418_16845).

[Compounds on the reference map, across all species]
Pyruvate; Acetyl-CoA; L-Glutamate; 2-Oxoglutarate; Acetate; Glyoxylate; Propanoyl-CoA; 2-Oxobutanoate; cis-Aconitate; Itaconate; Itaconyl-CoA; 4-Methylene-L-glutamate; (R)-Acetoin; (3S)-Citramalyl-CoA; 4-Methylene-L-glutamine; Mesaconate; 2-Methylmaleate; trans-Aconitate; (R)-2-Methylmalate; (S)-2-Methylmalate; 2-Hydroxyglutarate; Propanoyl phosphate; L-threo-3-Methylaspartate; (S)-2-Acetolactate; L-erythro-3-Methylmalyl-CoA; 2-Methylfumaryl-CoA; L-threo-3-Methylmalate; Methyloxaloacetate; D-threo-3-Methylmalate; D-erythro-3-Methylmalate; Parapyruvate; 4-Hydroxy-4-methylglutamate; 4-Methylene-2-oxoglutarate; 4-Methyl-L-glutamate; 2-Hydroxyparaconate

[Modules complete in this genome]
* Isoleucine biosynthesis, pyruvate => 2-oxobutanoate (M00535)

[Related pathways]
* Glycolysis / Gluconeogenesis; Citrate cycle (TCA cycle); Alanine, aspartate and glutamate metabolism; Valine, leucine and isoleucine biosynthesis; Pyruvate metabolism; Propanoate metabolism; Nicotinate and nicotinamide metabolism
